L-isoleucine biosynthesis in Actinoplanes regularis

Class: Amino-acid biosynthesis. Proteins placed by automatic annotation (unreviewed entries).

Sub-pathway: 2-oxobutanoate from pyruvate
Step 1 of 3: (R)-citramalate synthase (EC 2.3.3.21). Genes: SAMN06264365_101564 (A0A238V1T8)
  pyruvate + acetyl-CoA + H2O = (3R)-citramalate + CoA + H(+) [RHEA:19045]

Sub-pathway: L-isoleucine from 2-oxobutanoate
Step 1 of 4: acetolactate synthase (EC 2.2.1.6). Genes: SAMN06264365_101572 (A0A238V2B5), SAMN06264365_101571 (A0A238V2U9)
  2 pyruvate + H(+) = (2S)-2-acetolactate + CO2 [RHEA:25249]
Step 2 of 4: ketol-acid reductoisomerase (NADP(+)) (EC 1.1.1.86); ketol-acid reductoisomerase [NAD(P)(+)] (EC 1.1.1.383). Genes: ilvC (SAMN06264365_101570, A0A238V295)
  (2R)-2,3-dihydroxy-3-methylbutanoate + NADP(+) = (2S)-2-acetolactate + NADPH + H(+) [RHEA:22068]
  (2R,3R)-2,3-dihydroxy-3-methylpentanoate + NADP(+) = (S)-2-ethyl-2-hydroxy-3-oxobutanoate + NADPH + H(+) [RHEA:13493]
Step 3 of 4: dihydroxy-acid dehydratase (EC 4.2.1.9). Genes: ilvD (SAMN06264365_101574, A0A238V218)
  (2R,3R)-2,3-dihydroxy-3-methylpentanoate = (S)-3-methyl-2-oxopentanoate + H2O [RHEA:27694]
  (2R)-2,3-dihydroxy-3-methylbutanoate = 3-methyl-2-oxobutanoate + H2O [RHEA:24809]
Step 4 of 4: branched-chain-amino-acid transaminase (EC 2.6.1.42). Genes: SAMN06264365_101566 (A0A238V2Q9)
  L-valine + 2-oxoglutarate = 3-methyl-2-oxobutanoate + L-glutamate [RHEA:24813]
  L-leucine + 2-oxoglutarate = 4-methyl-2-oxopentanoate + L-glutamate [RHEA:18321]
  L-isoleucine + 2-oxoglutarate = (S)-3-methyl-2-oxopentanoate + L-glutamate [RHEA:24801]
